Pyridoxal 5'-phosphate salvage in Melaminivora suipulveris

Class: Cofactor metabolism. Proteins placed by automatic annotation (unreviewed entries).

Sub-pathway: pyridoxal 5'-phosphate from pyridoxine 5'-phosphate
Step 1 of 1: pyridoxal 5'-phosphate synthase (EC 1.4.3.5). Genes: pdxH (C6568_01035, A0A2R3Q8A7)
  pyridoxine 5'-phosphate + O2 = pyridoxal 5'-phosphate + H2O2 [RHEA:15149]
  pyridoxamine 5'-phosphate + O2 + H2O = pyridoxal 5'-phosphate + H2O2 + NH4(+) [RHEA:15817]
